L-valine biosynthesis in Nitrosococcus halophilus Nc 4

Class: Amino-acid biosynthesis. Proteins placed by automatic annotation (unreviewed entries).

Sub-pathway: L-valine from pyruvate
Step 1 of 4: acetolactate synthase (EC 2.2.1.6). Genes: Nhal_0655 (D5BWV4), Nhal_0656 (D5BWV5)
  2 pyruvate + H(+) = (2S)-2-acetolactate + CO2 [RHEA:25249]
Step 2 of 4: ketol-acid reductoisomerase (NADP(+)) (EC 1.1.1.86); ketol-acid reductoisomerase [NAD(P)(+)] (EC 1.1.1.383). Genes: ilvC (Nhal_0657, D5BWV6)
  (2R)-2,3-dihydroxy-3-methylbutanoate + NADP(+) = (2S)-2-acetolactate + NADPH + H(+) [RHEA:22068]
  (2R,3R)-2,3-dihydroxy-3-methylpentanoate + NADP(+) = (S)-2-ethyl-2-hydroxy-3-oxobutanoate + NADPH + H(+) [RHEA:13493]
Step 3 of 4: dihydroxy-acid dehydratase (EC 4.2.1.9). Genes: ilvD (Nhal_3274, D5C0J8)
  (2R)-2,3-dihydroxy-3-methylbutanoate = 3-methyl-2-oxobutanoate + H2O [RHEA:24809]
  (2R,3R)-2,3-dihydroxy-3-methylpentanoate = (S)-3-methyl-2-oxopentanoate + H2O [RHEA:27694]
Step 4 of 4: branched-chain-amino-acid transaminase (EC 2.6.1.42). Genes: ilvE (Nhal_0174, D5C4W1)
  L-isoleucine + 2-oxoglutarate = (S)-3-methyl-2-oxopentanoate + L-glutamate [RHEA:24801]
  L-leucine + 2-oxoglutarate = 4-methyl-2-oxopentanoate + L-glutamate [RHEA:18321]
  L-valine + 2-oxoglutarate = 3-methyl-2-oxobutanoate + L-glutamate [RHEA:24813]
